Phospholipid metabolism in Puniceispirillum marinum (SeqCode)

Class: Lipid metabolism. Proteins placed by automatic annotation (unreviewed entries).

Member: acyl phosphate:glycerol-3-phosphate acyltransferase (EC 2.3.1.275). Genes: plsY (SAR116_0615, D5BRG1)
  an acyl phosphate + sn-glycerol 3-phosphate = a 1-acyl-sn-glycero-3-phosphate + phosphate [RHEA:34075]
Member: phosphate acyltransferase (EC 2.3.1.274). Genes: plsX (SAR116_0171, D5BPD2)
  a fatty acyl-[ACP] + phosphate = an acyl phosphate + holo-[ACP] [RHEA:42292]
